Organism: Edwardsiella tarda ATCC 23685
Category: Metabolite Pathway / Metabolic
Propagated by homology from SMP0000815

## Reactions among these elements
1. L-Glutamic γ-semialdehyde <=> 1-Pyrroline-5-carboxylic acid
2. 1-Pyrroline-5-carboxylic acid + Hydrogen Ion + NADPH => NADP + L-Proline; catalyst: pyrroline-5-carboxylate reductase, Pyrroline-5-carboxylate reductase

## Proteins
Aldehyde-alcohol dehydrogenase; Pyrroline-5-carboxylate reductase; Aspartokinase; Glutamate/aspartate transport system permease protein gltK

## Genes in the diagram
adhE, proC, EDWATA_02115, EDWATA_00097, EDWATA_03114, gltK, EDWATA_03112, EDWATA_03110

## Compounds and other labels in the diagram
1-Pyrroline-5-carboxylic acid; Adenosine diphosphate; Adenosine triphosphate; Hydrogen Ion; L-Glutamic acid; L-Glutamic acid 5-phosphate; L-Glutamic γ-semialdehyde; L-Proline; NAD; NADH; NADP; NADPH; Phosphate; Protein; Ubiquinol-1; Ubiquinone-1; Water

## Summary
The creation of L-proline in E. coli starts with L-glutamic acid being phosphorylated through an ATP driven glutamate 5-kinase resulting in a L-glutamic acid 5-phosphate. This compound is then reduced through an NADPH driven gamma glutamyl phosphate reductase resulting in the release of a phosphate, an NADP and a L-glutamic gamma-semialdehyde. L-glutamic gamma-semialdehyde is dehydrated spontaneously, resulting in a release of water,hydrogen ion and 1-Pyrroline-5-carboxylic acid. The latter compound is reduced by an NADPH driven pyrroline-5-carboxylate reductase which is then reduced to L-proline. L-proline works as a repressor of the pyrroline-5-carboxylate reductase enzyme and glutamate 5-kinase. Three genetic loci, proA, proB and proC control the biosynthesis of L-proline in E. coli.The pathway begins with a reaction that is catalyzed by γ-glutamyl kinase, which is encoded by proB. Next, NADPH-dependent reduction of γ-glutamyl phosphate to glutamate-5-semialdehyde, occurs through catalyzation by glutamate-5-semialdehyde dehydrogenase, encoded by proA. Following this, both enzymes join together in a multimeric bi-functional enzyme complex called γ-glutamyl kinase-GP-reductase multienzyme complex. This formation is thought to protect the highly labile glutamyl phosphate from the antagonistic nucleophilic and aqueous environment found in the cell. Finally, NADPH-dependent pyrroline-5-carboxylate reductase encoded by proC catalyzes the reduction of pyrroline 5-carboxylate into L-proline. Proline is metabolized in E. coli by returning to the form of L-glutamate, which is then degraded to α-ketoglutarate,which serves as an intermediary of the TCA cycle. Interestingly enough, L-glutamate, the obligate intermediate of the proline degradation pathway, is not able to serve as an outright source of carbon and energy for E. coli, because the rate at which glutamate transport supplies exogenous glutamate is not adequate. The process by which proline is turned into L-glutamate starts with L-proline interacting with ubiquinone through a bifunctional protein putA resulting in an ubiquinol, a hydrogen ion and a 1-pyrroline-5-carboxylic acid. The latter compound is then hydrated spontaneously resulting in a L-glutamic gamma-semialdehyde. This compound is then processed by interacting with water through an NAD driven bifunctional protein putA resulting in a hydrogen ion, NADH and L-glutamic acid.

Pathway: Proline Metabolism (SMP0385872, PW394408)